Methionine biosynthesis in Asticcacaulis excentricus CB 48 CS 48

Genome GCF_000175215.2 (Alphaproteobacteria); 8 of 10 orthologous groups present.

- ThrA, Homoserine dehydrogenase (COG0460; EC 1.1.1.3): ASTEX_RS05810 (WP_013478680.1, 559 aa)
  (1) L-homoserine + NAD(+) = L-aspartate 4-semialdehyde + NADH + H(+). (2) L-homoserine + NADP(+) = L-aspartate 4-semialdehyde + NADPH + H(+)
- MetC, Cystathionine gamma-synthase (COG0626; EC 2.5.1.48): ASTEX_RS05785 (WP_013478675.1, 387 aa), ASTEX_RS08230 (WP_013479152.1, 387 aa)
  O-succinyl-L-homoserine + L-cysteine = L,L-cystathionine + succinate + H(+)
- MET2, Homoserine O-acetyltransferase (COG2021; EC 2.3.1.31): ASTEX_RS05790 (WP_013478676.1, 327 aa)
  L-homoserine + acetyl-CoA = O-acetyl-L-homoserine + CoA
- MET17, O-acetylhomoserine sulfhydrylase (COG2873; EC 2.5.1.49): ASTEX_RS05150 (WP_013478553.1, 425 aa)
  O-acetyl-L-homoserine + methanethiol = L-methionine + acetate + H(+)
- MetE, Methionine synthase II (cobalamin-independent) (COG0620; EC 2.1.1.14): ASTEX_RS03150 (WP_013478158.1, 342 aa)
  5-methyltetrahydropteroyltri-L-glutamate + L-homocysteine = tetrahydropteroyltri-L-glutamate + L-methionine
- MetH1, Methionine synthase I (cobalamin-dependent), methyltransferase domain (COG0646; EC 2.1.1.13): ASTEX_RS09250 (WP_013479356.1, 354 aa)
  (6S)-5-methyl-5,6,7,8-tetrahydrofolate + L-homocysteine = (6S)-5,6,7,8-tetrahydrofolate + L-methionine
- MetH2, Methionine synthase I, cobalamin-binding domain (COG1410; EC 2.1.1.13): ASTEX_RS09230 (WP_013479352.1, 885 aa)
  (6S)-5-methyl-5,6,7,8-tetrahydrofolate + L-homocysteine = (6S)-5,6,7,8-tetrahydrofolate + L-methionine
- MetK, S-adenosylmethionine synthetase (COG0192; EC 2.5.1.6): ASTEX_RS00835 (WP_013477707.1, 390 aa)
  L-methionine + ATP + H2O = S-adenosyl-L-methionine + phosphate + diphosphate
Not found in this genome: MetA (COG1897), MetK2 (COG1812)
